Xanthomonas campestris pv. campestris 0792
==========================================

Carbohydrate-active enzymes of this genome, by CAZy family (locus or protein name [GenBank protein]).
Taxonomy ID: 340
Lineage: cellular organisms; Bacteria; Pseudomonadati; Pseudomonadota; Gammaproteobacteria; Lysobacterales; Lysobacteraceae; Xanthomonas; Xanthomonas campestris
Glycoside Hydrolases (GH) in 98 proteins; GlycosylTransferases (GT) in 54 proteins; Polysaccharide Lyases (PL) in 5 proteins; Carbohydrate Esterases (CE) in 9 proteins; Carbohydrate-Binding Modules (CBM) in 14 proteins

GH1 (1): JH257_19495 [WDJ59648.1]
GH2 (3): JH257_06090 [WDJ61181.1]; JH257_21740 [WDJ62379.1]; JH257_14880 [WDJ58856.1]
GH3 (8): JH257_15740 [WDJ59003.1]; JH257_10025 [WDJ61873.1]; JH257_14915 (fragment) [WDJ58860.1]; JH257_14745 (NagZ) [WDJ58830.1]; JH257_14080 [WDJ62266.1]; JH257_20120 [WDJ59760.1]; JH257_21675 [WDJ62378.1]; JH257_06085 [WDJ61180.1]
GH5 (4): JH257_00155 [WDJ60175.1]; JH257_00150 [WDJ62058.1]; JH257_10040 [WDJ61876.1]; JH257_00160 [WDJ60176.1]
GH5+CBM2 (1): JH257_03330 [WDJ60713.1]
GH5+CBM63 (1): JH257_03250 [WDJ60703.1]
GH6 (2): JH257_03255 [WDJ62111.1]; JH257_16945 [WDJ59199.1]
GH9 (1): JH257_13405 [WDJ58602.1]
GH10 (2): JH257_21750 [WDJ60039.1]; JH257_21735 [WDJ60037.1]
GH12 (2): JH257_04040 [WDJ60832.1]; JH257_04045 [WDJ60833.1]
GH13 (7): JH257_02130 (TreY) [WDJ60515.1]; JH257_04135 [WDJ62126.1]; JH257_13835 [WDJ58670.1]; JH257_13800 [WDJ58664.1]; JH257_00710 [WDJ60266.1]; JH257_18060 [WDJ62318.1]; JH257_00715 (TreS) [WDJ60267.1]
GH15 (3): JH257_21070 [WDJ59927.1]; JH257_15800 [WDJ59015.1]; JH257_05360 [WDJ61059.1]
GH16 (1): JH257_15225 [WDJ58911.1]
GH18 (1): JH257_06100 [WDJ61183.1]
GH19 (2): JH257_07915 [WDJ61505.1]; JH257_13845 [WDJ58671.1]
GH20 (1): JH257_06095 [WDJ61182.1]
GH23 (3): JH257_03905 [WDJ60810.1]; JH257_08040 [WDJ61524.1]; JH257_13085 [WDJ58543.1]
GH23+CBM50 (1): JH257_16295 [WDJ59099.1]
GH28 (2): JH257_12760 [WDJ58484.1]; JH257_03635 [WDJ60765.1]
GH29 (2): JH257_14910 [WDJ58859.1]; JH257_06105 [WDJ61184.1]
GH30 (2): JH257_17490 [WDJ59299.1]; JH257_15805 [WDJ59016.1]
GH31 (1): JH257_09920 [WDJ61854.1]
GH33 (1): JH257_06000 [WDJ61170.1]
GH35 (2): JH257_06070 [WDJ61178.1]; JH257_09910 [WDJ61853.1]
GH37 (1): JH257_03285 (TreA) [WDJ60706.1]
GH39 (1): JH257_20970 [WDJ59907.1]
GH43 (1): JH257_21770 [WDJ60042.1]
GH43+CBM91 (3): JH257_00800 [WDJ60279.1]; JH257_15285 [WDJ58922.1]; JH257_21670 [WDJ62377.1]
GH51 (1): JH257_15210 [WDJ58908.1]
GH53 (2): JH257_03000 [WDJ60663.1]; JH257_14875 [WDJ58855.1]
GH67 (1): JH257_21655 [WDJ62376.1]
GH73 (1): JH257_10885 (FlgJ) [WDJ62022.1]
GH74 (1): JH257_09900 [WDJ61851.1]
GH77 (1): JH257_02125 [WDJ60514.1]
GH84 (1): JH257_11315 [WDJ58237.1]
GH92 (4): JH257_22330 [WDJ60130.1]; JH257_04215 [WDJ60865.1]; JH257_06075 [WDJ61179.1]; JH257_15785 [WDJ59012.1]
GH94 (1): JH257_21525 [WDJ62373.1]
GH95 (1): JH257_09925 [WDJ61855.1]
GH97 (2): JH257_13815 [WDJ58667.1]; JH257_16960 [WDJ59201.1]
GH103 (2): JH257_03640 (MltB) [WDJ60766.1]; JH257_21980 [WDJ60072.1]
GH113 (1): JH257_18405 [WDJ59457.1]
GH125 (1): JH257_06080 [WDJ62159.1]
GH144 (1): JH257_12440 [WDJ58427.1]
GH146 (1): JH257_13460 [WDJ58610.1]
GH158 (1): JH257_18105 [WDJ59404.1]
GH186 (1): JH257_21910 [WDJ60066.1]
GHnc (7): JH257_14960 [WDJ62279.1]; JH257_11675 [WDJ58297.1]; JH257_16780 [WDJ59171.1]; JH257_18935 [WDJ59550.1]; JH257_08440 [WDJ62193.1]; JH257_16060 (MltG) [WDJ59058.1]; JH257_03645 [WDJ60767.1]
GT1 (2): JH257_20395 [WDJ59805.1]; JH257_13650 [WDJ58639.1]
GT2 (12): JH257_19345 [WDJ59619.1]; JH257_16120 (fragment) [WDJ59068.1]; JH257_21100 [WDJ59933.1]; JH257_09505 [WDJ61780.1]; JH257_19750 [WDJ59690.1]; JH257_18745 [WDJ59518.1]; JH257_20330 [WDJ59795.1]; JH257_03360 (MdoH) [WDJ60719.1]; JH257_18425 [WDJ59460.1]; JH257_06245 [WDJ61210.1]; JH257_18415 [WDJ59458.1]; JH257_13660 [WDJ58641.1]
GT2+GT2+GTnc (1): JH257_10775 [WDJ62224.1]
GT2+GTnc (1): JH257_05890 [WDJ61152.1]
GT4 (8): JH257_09535 [WDJ61786.1]; JH257_18785 [WDJ59524.1]; JH257_13715 [WDJ58651.1]; JH257_16415 [WDJ59113.1]; JH257_18805 [WDJ59526.1]; JH257_04225 [WDJ60867.1]; JH257_09540 [WDJ61787.1]; JH257_19485 [WDJ59646.1]
GT5 (1): JH257_02110 (GlgA) [WDJ60511.1]
GT9 (1): JH257_16215 [WDJ59085.1]
GT19 (1): JH257_14330 (LpxB) [WDJ58755.1]
GT20 (2): JH257_05355 (OtsA) [WDJ61058.1]; JH257_05625 (GgpS) [WDJ61109.1]
GT25 (1): JH257_01065 [WDJ60329.1]
GT26 (1): JH257_13690 [WDJ58646.1]
GT28 (1): JH257_18180 (MurG) [WDJ59418.1]
GT30 (1): JH257_04240 (WaaA) [WDJ60870.1]
GT32 (1): JH257_13380 [WDJ58597.1]
GT41 (1): JH257_17445 [WDJ59290.1]
GT51 (4): JH257_04690 [WDJ60949.1]; JH257_06240 (MtgA) [WDJ61209.1]; JH257_05895 (MrcB) [WDJ61153.1]; JH257_15960 (PbpC) [WDJ62294.1]
GT70 (1): JH257_13700 [WDJ58648.1]
GT84 (1): JH257_14130 [WDJ58719.1]
GT84+GH189+GH94 (1): JH257_11465 [WDJ58263.1]
GT94 (1): JH257_13710 [WDJ58650.1]
GT119 (2): JH257_18185 (FtsW) [WDJ59419.1]; JH257_03590 (RodA) [WDJ60760.1]
GT121 (2): JH257_04230 [WDJ60868.1]; JH257_19755 [WDJ59691.1]
GT138 (1): JH257_11890 [WDJ62237.1]
GTnc (4): JH257_03970 [WDJ60821.1]; JH257_09345 [WDJ61750.1]; JH257_03170 [WDJ60689.1]; JH257_18450 [WDJ59465.1]
PL1 (3): JH257_06495 [WDJ61253.1]; JH257_18600 [WDJ59490.1]; JH257_18605 [WDJ59491.1]
PL3 (1): JH257_15070 [WDJ58882.1]
PL10 (1): JH257_00665 (PelA) [WDJ60259.1]
CE4 (1): JH257_01495 (PuuE) [WDJ60405.1]
CE8 (2): JH257_12755 [WDJ58483.1]; JH257_00660 [WDJ60258.1]
CE9 (1): JH257_03885 (NagA) [WDJ60808.1]
CE11 (1): JH257_18150 [WDJ59412.1]
CE12 (2): JH257_00765 [WDJ62072.1]; JH257_00825 [WDJ60284.1]
CE20 (2): JH257_09905 [WDJ61852.1]; JH257_21660 [WDJ60025.1]
CBM48+GH13 (5): JH257_00720 (GlgB) [WDJ60268.1]; JH257_05205 (GlgX) [WDJ61030.1]; JH257_02115 [WDJ60512.1]; JH257_02140 (GlgX) [WDJ60517.1]; JH257_02120 (TreZ) [WDJ60513.1]
CBM50 (3): JH257_09690 [WDJ61815.1]; JH257_19960 [WDJ59731.1]; JH257_19780 [WDJ59696.1]